# Phenylalanine, tyrosine and tryptophan biosynthesis - Microchaete diplosiphon
KEGG pathway mdp00400
Organism: Microchaete diplosiphon (Prokaryotes > Bacteria > Cyanobacteriota > Microchaete)
The steps and any description are KEGG's general ones. This genome's genes are matched to them by orthology.
Only part of this genome's gene assignments is listed here.
Class: Metabolism > Amino acid metabolism

[Tryptophan biosynthesis, chorismate => tryptophan (module M00023, complete in this genome)]
1. Chorismate => Anthranilate. Chorismate + Ammonia <=> Anthranilate + Pyruvate + H2O (R00985, EC 4.1.3.27). Catalysed by anthranilate synthase component I: NIES3275_45080; anthranilate synthase component II: NIES3275_25430. Alternatively: Chorismate + L-Glutamine <=> Anthranilate + Pyruvate + L-Glutamate (R00986, EC 4.1.3.27). Catalysed by anthranilate synthase component I: NIES3275_45080; anthranilate synthase component II: NIES3275_25430.
2. Anthranilate <=> N-(5-Phospho-D-ribosyl)anthranilate. N-(5-Phospho-D-ribosyl)anthranilate + Diphosphate <=> Anthranilate + 5-Phospho-alpha-D-ribose 1-diphosphate (R01073, EC 2.4.2.18). Catalysed by anthranilate phosphoribosyltransferase: trpD (NIES3275_74320).
3. N-(5-Phospho-D-ribosyl)anthranilate <=> 1-(2-Carboxyphenylamino)-1-deoxy-D-ribulose 5-phosphate (R03509, EC 5.3.1.24). Catalysed by phosphoribosylanthranilate isomerase: NIES3275_62210.
4. 1-(2-Carboxyphenylamino)-1-deoxy-D-ribulose 5-phosphate <=> Indoleglycerol phosphate. 1-(2-Carboxyphenylamino)-1-deoxy-D-ribulose 5-phosphate <=> Indoleglycerol phosphate + CO2 + H2O (R03508, EC 4.1.1.48). Catalysed by indole-3-glycerol phosphate synthase: trpC (NIES3275_41260).
5. Indoleglycerol phosphate <=> L-Tryptophan. L-Serine + Indoleglycerol phosphate <=> L-Tryptophan + D-Glyceraldehyde 3-phosphate + H2O (R02722, EC 4.2.1.20). Catalysed by tryptophan synthase alpha chain: NIES3275_61760; tryptophan synthase beta chain: trpB (NIES3275_51590).

[Shikimate pathway, phosphoenolpyruvate + erythrose-4P => chorismate (module M00022, partly present)]
1. Phosphoenolpyruvate + D-Erythrose 4-phosphate => 2-Dehydro-3-deoxy-D-arabino-heptonate 7-phosphate. Phosphoenolpyruvate + D-Erythrose 4-phosphate + H2O <=> 2-Dehydro-3-deoxy-D-arabino-heptonate 7-phosphate + Orthophosphate (R01826, EC 2.5.1.54). Catalysed by 3-deoxy-7-phosphoheptulonate synthase: NIES3275_19020; 3-deoxy-7-phosphoheptulonate synthase: NIES3275_15760, NIES3275_25930.
2. 2-Dehydro-3-deoxy-D-arabino-heptonate 7-phosphate => 3-Dehydroquinate. 2-Dehydro-3-deoxy-D-arabino-heptonate 7-phosphate <=> 3-Dehydroquinate + Orthophosphate (R03083, EC 4.2.3.4). Catalysed by 3-dehydroquinate synthase: NIES3275_69840.
3. 3-Dehydroquinate <=> 3-Dehydroshikimate. 3-Dehydroquinate <=> 3-Dehydroshikimate + H2O (R03084, EC 4.2.1.10). Catalysed by 3-dehydroquinate dehydratase II: NIES3275_44590.
4. 3-Dehydroshikimate <=> Shikimate. Reaction R02413.
5. Shikimate => Shikimate 3-phosphate. ATP + Shikimate <=> ADP + Shikimate 3-phosphate (R02412, EC 2.7.1.71). Catalysed by shikimate kinase: NIES3275_64090.
6. Shikimate 3-phosphate <=> 5-O-(1-Carboxyvinyl)-3-phosphoshikimate. Phosphoenolpyruvate + Shikimate 3-phosphate <=> Orthophosphate + 5-O-(1-Carboxyvinyl)-3-phosphoshikimate (R03460, EC 2.5.1.19). Catalysed by 3-phosphoshikimate 1-carboxyvinyltransferase: NIES3275_64560.
7. 5-O-(1-Carboxyvinyl)-3-phosphoshikimate => Chorismate. 5-O-(1-Carboxyvinyl)-3-phosphoshikimate <=> Chorismate + Orthophosphate (R01714, EC 4.2.3.5). Catalysed by chorismate synthase: NIES3275_46860.

[Phenylalanine biosynthesis, chorismate => phenylpyruvate => phenylalanine (module M00024, partly present)]
1. Chorismate <=> Prephenate (R01715, EC 5.4.99.5). Catalysed by chorismate mutase: NIES3275_62300.
2. Prephenate => Phenylpyruvate. Prephenate <=> Phenylpyruvate + H2O + CO2 (R01373, EC 4.2.1.51). Catalysed by prephenate dehydratase: NIES3275_38170.
3. Phenylpyruvate <=> L-Phenylalanine. L-Phenylalanine + 2-Oxoglutarate <=> Phenylpyruvate + L-Glutamate (R00694, EC 2.6.1.1, 2.6.1.9). Catalysed by aspartate aminotransferase: NIES3275_10760; histidinol-phosphate aminotransferase: NIES3275_17140, NIES3275_64030.

[Further reactions]
- 3-(4-Hydroxyphenyl)pyruvate <=> L-Tyrosine. L-Tyrosine + 2-Oxoglutarate <=> 3-(4-Hydroxyphenyl)pyruvate + L-Glutamate (R00734, EC 2.6.1.1, 2.6.1.9). Catalysed by aspartate aminotransferase: NIES3275_10760; histidinol-phosphate aminotransferase: NIES3275_17140, NIES3275_64030.
- L-Arogenate => L-Tyrosine. L-Arogenate + NADP+ <=> L-Tyrosine + CO2 + NADPH + H+ (R00733, EC 1.3.1.78). Catalysed by arogenate dehydrogenase (NADP+): NIES3275_25850.
- L-Arogenate => L-Phenylalanine. L-Arogenate <=> L-Phenylalanine + H2O + CO2 (R00691, EC 4.2.1.51). Catalysed by prephenate dehydratase: NIES3275_38170.
- Indoleglycerol phosphate <=> Indole. Indoleglycerol phosphate <=> Indole + D-Glyceraldehyde 3-phosphate (R02340, EC 4.2.1.20). Catalysed by tryptophan synthase alpha chain: NIES3275_61760; tryptophan synthase beta chain: trpB.
- Indole => L-Tryptophan. L-Serine + Indole <=> L-Tryptophan + H2O (R00674, EC 4.2.1.20). Catalysed by tryptophan synthase alpha chain: NIES3275_61760; tryptophan synthase beta chain: trpB.

[Modules complete in this genome]
- Tryptophan biosynthesis, chorismate => tryptophan (M00023)
